# Protein biosynthesis > ribosome biogenesis > rRNA biosynthesis > post-transcriptional rRNA modification > pseudouridylation > H/ACA small nucleolar ribonucleoprotein (snoRNP) rRNA pseudouridylation complex

Organism: Ceratophyllum demersum
Source: MapMan bin assignment (PLAZA 5.0)

Protein biosynthesis > ribosome biogenesis > rRNA biosynthesis > post-transcriptional rRNA modification > pseudouridylation > H/ACA small nucleolar ribonucleoprotein (snoRNP) rRNA pseudouridylation complex > pseudouridine synthase component Nap57/CBF5 (1):
- CDE02G1601

Protein biosynthesis > ribosome biogenesis > rRNA biosynthesis > post-transcriptional rRNA modification > pseudouridylation > H/ACA small nucleolar ribonucleoprotein (snoRNP) rRNA pseudouridylation complex > core component Gar1 (1):
CDE06G0359

Protein biosynthesis > ribosome biogenesis > rRNA biosynthesis > post-transcriptional rRNA modification > pseudouridylation > H/ACA small nucleolar ribonucleoprotein (snoRNP) rRNA pseudouridylation complex > core component Nop10 (1):
CDE03G0454

Protein biosynthesis > ribosome biogenesis > rRNA biosynthesis > post-transcriptional rRNA modification > pseudouridylation > H/ACA small nucleolar ribonucleoprotein (snoRNP) rRNA pseudouridylation complex > non-core component Nhp2/Naf1 (2):
- CDE02G0135
- CDE02G4059

Identifier: 17.1.1.2.2.1
Parent bin: Protein biosynthesis > ribosome biogenesis > rRNA biosynthesis > post-transcriptional rRNA modification > pseudouridylation
Child terms with annotated genes: Protein biosynthesis > ribosome biogenesis > rRNA biosynthesis > post-transcriptional rRNA modification > pseudouridylation > H/ACA small nucleolar ribonucleoprotein (snoRNP) rRNA pseudouridylation complex > pseudouridine synthase component Nap57/CBF5 (1); Protein biosynthesis > ribosome biogenesis > rRNA biosynthesis > post-transcriptional rRNA modification > pseudouridylation > H/ACA small nucleolar ribonucleoprotein (snoRNP) rRNA pseudouridylation complex > core component Gar1 (1); Protein biosynthesis > ribosome biogenesis > rRNA biosynthesis > post-transcriptional rRNA modification > pseudouridylation > H/ACA small nucleolar ribonucleoprotein (snoRNP) rRNA pseudouridylation complex > core component Nop10 (1); Protein biosynthesis > ribosome biogenesis > rRNA biosynthesis > post-transcriptional rRNA modification > pseudouridylation > H/ACA small nucleolar ribonucleoprotein (snoRNP) rRNA pseudouridylation complex > non-core component Nhp2/Naf1 (2)
